Organism: Homarus americanus. Proteins placed by automatic annotation (unreviewed entries).

Sub-pathway: D-glucuronate from myo-inositol
Step 1 of 1: inositol oxygenase (EC 1.13.99.1). Genes: MIOX-L (Hamer_G007596, A0A8J5MR34)
  myo-inositol + O2 = D-glucuronate + H2O + H(+) [RHEA:23696]

Pathway: myo-inositol degradation into D-glucuronate (polyol metabolism) in Homarus americanus.
